Organism: Bombilactobacillus bombi BI-2.5, genome GCF_003522965.1 (Bacilli); 2 of 46 orthologous groups of one pathway present.

- Cas1, CRISPR-Cas system-associated integrase Cas1 (COG1518): DS830_RS05670 (WP_118908583.1, 297 aa)
- Cas9, CRISPR-Cas system type-II protein Cas9 (COG3513): DS830_RS05675 (WP_118908584.1, 1325 aa)
Not found in this genome: Cas3 (COG1203), Csm5 (COG1332), Cmr4 (COG1336), Csm3 (COG1337), Cas2 (COG1343), Cas10 (COG1353), Cmr1 (COG1367), Csm2 (COG1421), Cas4 (COG1468), Csx1 (COG1517), Csm4 (COG1567), Cas6 (COG1583), Cmr6 (COG1604), Cas5 (COG1688), Cmr3 (COG1769), Cas7 (COG1857), Cas3 (COG2254), Cmr5 (COG3337), Csa3 (COG3415), Cas7 (COG3649), Csm6 (COG4006), Cas4 (COG4343), Cas6a (COG5551), Cas10d (COG5930), Cas12a (COG5931), Cas3f (COG5932), Cas5f (COG5933), Cas6e (COG5934), Cas6f (COG5935), Cas7f (COG5936), Cas8a4 (COG5937), Cas8b1 (COG5938), Cas8b2 (COG5939), Cas8b3 (COG5940), Cas8c (COG5941), Cas8e (COG5942), Cas8f (COG5943), Cas8g1 (COG5944), Csb1gr7 (COG5945), Csb5gr5 (COG5946), Csc1gr5 (COG5947), Csc2gr7 (COG5948), Cse2gr11 (COG5949), Csx10gr5 (COG5950)

Pathway or system: CRISPR-Cas system.
